One subsystem of phaeogem Halopteris paniculata, a genome-scale metabolic model of Halopteris paniculata: 9 reactions and 15 genes.

1. RXN-10654
   a (5Z)-dodec-5-enoyl-[acp] + a malonyl-[acp] + H+ → a (7Z)-3-oxotetradec-7-enoyl-[acp] + a soluble [acyl-carrier protein] + CO2  (cytosol)
   Genes: H_paniculata_contig6150_13865_1

2. RXN-10655
   a (7Z)-3-oxotetradec-7-enoyl-[acp] + NADPH + H+ → a (3R,7Z)-3-hydroxytetradec-7-enoyl-[acp] + NADP+  (cytosol)
   Genes: (H_paniculata_contig10632_412_1 and H_paniculata_contig6973_14917_1 and H_paniculata_contig9253_17042_1 and H_paniculata_contig18_4341_1) or (H_paniculata_contig15976_3464_1) or (H_paniculata_contig1301_1891_1) or (H_paniculata_contig1722_4022_1) or (H_paniculata_contig18_4341_1) or (H_paniculata_contig42378_10835_1)

3. RXN-10656
   a (3R,7Z)-3-hydroxytetradec-7-enoyl-[acp] → a (2E,7Z)-tetradeca-2,7-dienoyl-[acp] + H2O  (cytosol)
   Genes: H_paniculata_contig8360_16377_1

4. RXN-10657
   a (2E,7Z)-tetradeca-2,7-dienoyl-[acp] + NADH + H+ → a (7Z)-tetradec-7-enoyl-[acp] + NAD+  (cytosol)
   Genes: (H_paniculata_contig176_4187_1) or (H_paniculata_contig1091_594_1)

5. RXN-10658
   a (7Z)-tetradec-7-enoyl-[acp] + a malonyl-[acp] + H+ → a (9Z)-3-oxohexadec-9-enoyl-[acp] + a soluble [acyl-carrier protein] + CO2  (cytosol)
   Genes: H_paniculata_contig6150_13865_1

6. RXN-10659
   a (9Z)-3-oxohexadec-9-enoyl-[acp] + NADPH + H+ → a (3R,9Z)-3-hydroxyhexadec-9-enoyl-[acp] + NADP+  (cytosol)
   Genes: (H_paniculata_contig1722_4022_1) or (H_paniculata_contig18_4341_1) or (H_paniculata_contig1301_1891_1) or (H_paniculata_contig15976_3464_1) or (H_paniculata_contig10632_412_1 and H_paniculata_contig6973_14917_1 and H_paniculata_contig9253_17042_1 and H_paniculata_contig18_4341_1) or (H_paniculata_contig42378_10835_1)

7. RXN-10660
   a (3R,9Z)-3-hydroxyhexadec-9-enoyl-[acp] → a (2E,9Z)-hexadeca-2,9-dienoyl-[acp] + H2O  (cytosol)
   Genes: H_paniculata_contig8360_16377_1

8. RXN-10661
   H+ + NADH + a (2E,9Z)-hexadeca-2,9-dienoyl-[acp] → a palmitoleoyl-[acp] + NAD+  (cytosol)
   Genes: (H_paniculata_contig176_4187_1) or (H_paniculata_contig1091_594_1)

9. RXN-9550
   a palmitoleoyl-[acp] + H2O → a soluble [acyl-carrier protein] + H+ + palmitoleate  (cytosol)
   Genes: (H_paniculata_contig3208_8637_1) or (H_paniculata_contig15916_3427_1) or (H_paniculata_contig41706_10716_1 and H_paniculata_contig15916_3427_1)

Genes: H_paniculata_contig6150_13865_1, H_paniculata_contig10632_412_1, H_paniculata_contig6973_14917_1, H_paniculata_contig9253_17042_1, H_paniculata_contig18_4341_1, H_paniculata_contig15976_3464_1, H_paniculata_contig1301_1891_1, H_paniculata_contig1722_4022_1, H_paniculata_contig42378_10835_1, H_paniculata_contig8360_16377_1, H_paniculata_contig176_4187_1, H_paniculata_contig1091_594_1, H_paniculata_contig3208_8637_1, H_paniculata_contig15916_3427_1, H_paniculata_contig41706_10716_1

Subsystem: palmitoleate biosynthesis I (from (5Z)-dodec-5-enoate)